Organism: Corynebacterium pyruviciproducens ATCC BAA-1742. Proteins placed by automatic annotation (unreviewed entries).

Sub-pathway: L-valine from pyruvate
Step 1 of 4: acetolactate synthase (EC 2.2.1.6). Genes: HMPREF1219_00395 (S2Z1K6), HMPREF1219_00396 (S3A2Y2)
  2 pyruvate + H(+) = (2S)-2-acetolactate + CO2 [RHEA:25249]
Step 2 of 4: ketol-acid reductoisomerase (NADP(+)) (EC 1.1.1.86); ketol-acid reductoisomerase [NAD(P)(+)] (EC 1.1.1.383). Genes: ilvC (HMPREF1219_00397, S2Z8F9)
  (2R)-2,3-dihydroxy-3-methylbutanoate + NADP(+) = (2S)-2-acetolactate + NADPH + H(+) [RHEA:22068]
  (2R,3R)-2,3-dihydroxy-3-methylpentanoate + NADP(+) = (S)-2-ethyl-2-hydroxy-3-oxobutanoate + NADPH + H(+) [RHEA:13493]
Step 3 of 4: dihydroxy-acid dehydratase (EC 4.2.1.9). Genes: ilvD (HMPREF1219_00393, S2Z2D2)
  (2R)-2,3-dihydroxy-3-methylbutanoate = 3-methyl-2-oxobutanoate + H2O [RHEA:24809]
  (2R,3R)-2,3-dihydroxy-3-methylpentanoate = (S)-3-methyl-2-oxopentanoate + H2O [RHEA:27694]
Step 4 of 4: branched-chain-amino-acid transaminase (EC 2.6.1.42). Genes: HMPREF1219_01000 (S2YZQ3)
  L-leucine + 2-oxoglutarate = 4-methyl-2-oxopentanoate + L-glutamate [RHEA:18321]
  L-valine + 2-oxoglutarate = 3-methyl-2-oxobutanoate + L-glutamate [RHEA:24813]
  L-isoleucine + 2-oxoglutarate = (S)-3-methyl-2-oxopentanoate + L-glutamate [RHEA:24801]

Pathway: L-valine biosynthesis (amino-acid biosynthesis) in Corynebacterium pyruviciproducens ATCC BAA-1742.
